16S rRNA modification in Pasteurella multocida sub multocida Pm70

Genome GCF_000006825.1 (Gammaproteobacteria); 12 of 16 orthologous groups present.

- RsmA, 16S rRNA A1518 and A1519 N6-dimethyltransferase RsmA/KsgA/DIM1 (COG0030; EC 2.1.1.182): PM_RS06290 (WP_005717594.1, 288 aa)
- RsmB, 16S rRNA C967 or C1407 C5-methylase, RsmB/RsmF family (COG0144; EC 2.1.1.176): PM_RS08115 (WP_010907231.1, 446 aa)
- RsmC, 16S rRNA G1207 or 23S rRNA G1835 methylase RsmC/RlmG (COG2813; EC 2.1.1.172;EC 2.1.1.174): PM_RS04970 (WP_010906941.1, 328 aa)
- RsmD, 16S rRNA G966 N2-methylase RsmD (COG0742; EC 2.1.1.171): PM_RS07870 (WP_010907202.1, 200 aa)
- RsmE, 16S rRNA U1498 N3-methylase RsmE (COG1385; EC 2.1.1.193): PM_RS09710 (WP_010907390.1, 244 aa)
- RsmG, 16S rRNA G527 N7-methylase RsmG (COG0357; EC 2.1.1.170): PM_RS07690 (WP_005718046.1, 210 aa)
- RmsH, 16S rRNA C1402 N4-methylase RsmH (COG0275; EC 2.1.1.199): PM_RS00685 (WP_005755939.1, 321 aa)
- RsmI, 16S rRNA C1402 (ribose-2'-O) methylase RsmI (COG0313; EC 2.1.1.198): PM_RS03335 (WP_010906773.1, 281 aa)
- RimM, 16S rRNA maturation factor RimM (COG0806): PM_RS06725 (WP_005717780.1, 175 aa)
- RsuA, 16S rRNA U516 or 23S rRNA U2605 pseudouridylate synthase RsuA (COG1187; EC 5.4.99.19): PM_RS00015 (WP_005722236.1, 232 aa), PM_RS03415 (WP_010906779.1, 345 aa), PM_RS08335 (WP_010907249.1, 241 aa)
- YbeY, 16S rRNA maturation RNase YbeY (COG0319): PM_RS05445 (WP_010906987.1, 158 aa)
- RlmE, 16S rRNA U1369 methylase RlmE/FtsJ (COG0293): PM_RS02255 (WP_005721753.1, 209 aa)
Not found in this genome: IMP4 (COG2136), Nop10 (COG2260), Tsr3 (COG2042), GAR1 (COG3277)
